Osmoregulated periplasmic glucan (OPG) biosynthesis in Caenibius tardaugens NBRC 16725

Class: Glycan metabolism. Proteins placed by automatic annotation (unreviewed entries).

Other members. Genes: opgD (NT2_08_00690, U2YNW1)
